L-proline degradation into L-glutamate in Hyunsoonleella flava

Class: Amino-acid degradation. Proteins placed by automatic annotation (unreviewed entries).

Sub-pathway: L-glutamate from L-proline
Step 2 of 2: L-glutamate gamma-semialdehyde dehydrogenase (EC 1.2.1.88). Genes: pruA (EYD45_04240, A0A4V2JAJ8)
  L-glutamate 5-semialdehyde + NAD(+) + H2O = L-glutamate + NADH + 2 H(+) [RHEA:30235]
